Protein translocation > mitochondrion
Glycine max, MapMan bin assignment (PLAZA 5.0)

Identifier: 23.2
Parent bin: Protein translocation
Child terms with annotated genes: Protein translocation > mitochondrion > outer mitochondrion membrane TOM translocation system (21); Protein translocation > mitochondrion > outer mitochondrion membrane SAM insertion system (8); Protein translocation > mitochondrion > inner mitochondrion membrane TIM translocation system (22); Protein translocation > mitochondrion > inner mitochondrion membrane TIM22 insertion system (15); Protein translocation > mitochondrion > inner mitochondrion membrane presequence-dependent insertion system (3)

Protein translocation > mitochondrion > outer mitochondrion membrane TOM translocation system (21):
- LOC100819548 (outer envelope protein 64, mitochondrial)
- RSDV1-LIKE (mitochondrial import receptor subunit TOM40 homolog 1-like)
- LOC100499753 (uncharacterized LOC100499753)
- LOC100527313 (uncharacterized LOC100527313)
- LOC102665299 (mitochondrial import receptor subunit TOM6 homolog)
- LOC100796059 (mitochondrial import receptor subunit TOM9-2)
- LOC100801177 (outer envelope protein 64, mitochondrial)
- LOC106798696 (mitochondrial import receptor subunit TOM5 homolog)
- LOC100784213 (mitochondrial import receptor subunit TOM9-2)
- Glyma.16G059100
- LOC100798528 (mitochondrial import receptor subunit TOM7-1)
- LOC100792157 (mitochondrial import receptor subunit TOM9-2)
- LOC100783402 (mitochondrial import receptor subunit TOM7-1)
- LOC100817833 (mitochondrial import receptor subunit TOM9-2)
- LOC100805586 (mitochondrial import receptor subunit TOM6 homolog)
- LOC100787123 (outer envelope protein 64, mitochondrial)
- LOC100816352 (mitochondrial import receptor subunit TOM40-1)
- LOC100305785 (mitochondrial import receptor subunit TOM6 homolog)
- LOC100800713 (mitochondrial import receptor subunit TOM5-like protein)
- LOC100819858 (mitochondrial import receptor subunit TOM20-like)
- LOC100775949 (mitochondrial import receptor subunit TOM20)

Protein translocation > mitochondrion > outer mitochondrion membrane SAM insertion system (8):
LOC100809392, LOC100804873, LOC100785408, LOC100807761, LOC100802876, LOC100786767, LOC100776589, LOC100811573

Protein translocation > mitochondrion > inner mitochondrion membrane TIM translocation system (22):
- LOC100783161 (mitochondrial import inner membrane translocase subunit TIM17-2)
- LOC100779163 (mitochondrial import inner membrane translocase subunit TIM23-1)
- LOC100786954 (mitochondrial import inner membrane translocase subunit TIM17-2)
- LOC100813158 (mitochondrial import inner membrane translocase subunit TIM23-2)
- LOC100777112 (mitochondrial import inner membrane translocase subunit TIM23-2)
- LOC100801305 (dnaJ homolog subfamily C member 15-like)
- LOC100789361 (mitochondrial import inner membrane translocase subunit TIM14-1)
- Glyma.02G080100
- LOC100786221 (mitochondrial import inner membrane translocase subunit TIM17-2)
- LOC100499840 (uncharacterized LOC100499840)
- LOC100803835 (mitochondrial import inner membrane translocase subunit TIM23-3)
- LOC100500663 (uncharacterized LOC100500663)
- LOC100775411 (mitochondrial import inner membrane translocase subunit TIM50-like)
- LOC100779212 (TIM21-like protein, mitochondrial-like)
- LOC100797160 (mitochondrial import inner membrane translocase subunit PAM16 like 2)
- LOC100803155 (mitochondrial import inner membrane translocase subunit TIM50)
- LOC100784560 (mitochondrial import inner membrane translocase subunit TIM44-2)
- LOC100789034 (mitochondrial import inner membrane translocase subunit PAM16 like 2)
- LOC100527715 (mitochondrial preprotein transporter B14.7-like)
- Glyma.06G247300
- LOC100808900 (mitochondrial import inner membrane translocase subunit TIM14-1)
- LOC100815534 (probable mitochondrial import inner membrane translocase subunit TIM21)

Protein translocation > mitochondrion > inner mitochondrion membrane TIM22 insertion system (15):
- Glyma.05G202400
- Glyma.15G229800
- LOC100305717 (Tim10/DDP zinc finger family protein)
- LOC100306621 (mitochondrial import inner membrane translocase subunit TIM8)
- LOC100500290 (mitochondrial import inner membrane translocase subunit TIM10)
- LOC100500530 (mitochondrial import inner membrane translocase subunit Tim13)
- LOC100500613 (uncharacterized LOC100500613)
- LOC100526964 (uncharacterized LOC100526964)
- LOC100780110 (mitochondrial import inner membrane translocase subunit TIM22-like)
- LOC100783220 (mitochondrial import inner membrane translocase subunit TIM10)
- LOC100785421 (mitochondrial import inner membrane translocase subunit Tim9)
- LOC100790120 (mitochondrial import inner membrane translocase subunit TIM10)
- LOC100791637 (mitochondrial import inner membrane translocase subunit TIM8)
- LOC100795602 (mitochondrial import inner membrane translocase subunit TIM22-4)
- LOC100818844 (mitochondrial import inner membrane translocase subunit Tim13)

Protein translocation > mitochondrion > inner mitochondrion membrane presequence-dependent insertion system (3):
- LOC100787806 (mitochondrial inner membrane protein OXA1)
- LOC100817052 (mitochondrial inner membrane protein OXA1)
- LOC100792907 (mitochondrial inner membrane protein OXA1)
